A KEGG organism pathway
Organism: Acinetobacter baumannii MDR-TJ (Prokaryotes > Bacteria > other Gammaproteobacteria > Acinetobacter)
Genes are placed on KEGG's reference pathway by orthology. The organism may not use every step.

[Reactions]
  L-Tyrosine => L-Tyrosyl-tRNA(Tyr). ATP + L-Tyrosine + tRNA(Tyr) <=> AMP + Diphosphate + L-Tyrosyl-tRNA(Tyr) (R02918, EC 6.1.1.1). Catalysed by tyrosyl-tRNA synthetase: ABTJ_00014.
  L-Alanine => L-Alanyl-tRNA. ATP + L-Alanine + tRNA(Ala) <=> AMP + Diphosphate + L-Alanyl-tRNA (R03038, EC 6.1.1.7). Catalysed by alanyl-tRNA synthetase: ABTJ_02554.
  L-Arginine => L-Arginyl-tRNA(Arg). ATP + L-Arginine + tRNA(Arg) <=> AMP + Diphosphate + L-Arginyl-tRNA(Arg) (R03646, EC 6.1.1.19). Catalysed by arginyl-tRNA synthetase: ABTJ_03665.
  L-Asparaginyl-tRNA(Asn) => L-Aspartyl-tRNA(Asn). L-Asparaginyl-tRNA(Asn) + L-Glutamate + Orthophosphate + ADP <=> L-Aspartyl-tRNA(Asn) + L-Glutamine + ATP + H2O (R04212, EC 6.3.5.6). Catalysed by aspartyl-tRNA(Asn)/glutamyl-tRNA(Gln) amidotransferase subunit A: ABTJ_00679; aspartyl-tRNA(Asn)/glutamyl-tRNA(Gln) amidotransferase subunit B: ABTJ_00678; aspartyl-tRNA(Asn)/glutamyl-tRNA(Gln) amidotransferase subunit C: ABTJ_00680.
  L-Cysteine => L-Cysteinyl-tRNA(Cys). ATP + L-Cysteine + tRNA(Cys) <=> AMP + Diphosphate + L-Cysteinyl-tRNA(Cys) (R03650, EC 6.1.1.16). Catalysed by cysteinyl-tRNA synthetase: ABTJ_02481.
  L-Glutamine => Glutaminyl-tRNA. ATP + L-Glutamine + tRNA(Gln) <=> AMP + Diphosphate + Glutaminyl-tRNA (R03652, EC 6.1.1.18). Catalysed by glutaminyl-tRNA synthetase: ABTJ_01437.
  Glutaminyl-tRNA => L-Glutamyl-tRNA(Gln). Glutaminyl-tRNA + L-Glutamate + Orthophosphate + ADP <=> L-Glutamyl-tRNA(Gln) + L-Glutamine + ATP + H2O (R03905, EC 6.3.5.7). Catalysed by aspartyl-tRNA(Asn)/glutamyl-tRNA(Gln) amidotransferase subunit A: ABTJ_00679; aspartyl-tRNA(Asn)/glutamyl-tRNA(Gln) amidotransferase subunit B: ABTJ_00678; aspartyl-tRNA(Asn)/glutamyl-tRNA(Gln) amidotransferase subunit C: ABTJ_00680.
  Glycine => Glycyl-tRNA(Gly). ATP + Glycine + tRNA(Gly) <=> AMP + Diphosphate + Glycyl-tRNA(Gly) (R03654, EC 6.1.1.14). Catalysed by glycyl-tRNA synthetase alpha chain: ABTJ_00372; glycyl-tRNA synthetase beta chain: ABTJ_00371.
  L-Histidine => L-Histidyl-tRNA(His). ATP + L-Histidine + tRNA(His) <=> AMP + Diphosphate + L-Histidyl-tRNA(His) (R03655, EC 6.1.1.21). Catalysed by histidyl-tRNA synthetase: ABTJ_03272.
  L-Isoleucine => L-Isoleucyl-tRNA(Ile). ATP + L-Isoleucine + tRNA(Ile) <=> AMP + Diphosphate + L-Isoleucyl-tRNA(Ile) (R03656, EC 6.1.1.5). Catalysed by isoleucyl-tRNA synthetase: ABTJ_03793.
  L-Leucine => L-Leucyl-tRNA. ATP + L-Leucine + tRNA(Leu) <=> AMP + Diphosphate + L-Leucyl-tRNA (R03657, EC 6.1.1.4). Catalysed by leucyl-tRNA synthetase: ABTJ_03236.
  L-Lysine => L-Lysyl-tRNA. ATP + L-Lysine + tRNA(Lys) <=> AMP + Diphosphate + L-Lysyl-tRNA (R03658, EC 6.1.1.6). Catalysed by lysyl-tRNA synthetase, class II: ABTJ_02813.
  L-Methionine => L-Methionyl-tRNA. ATP + L-Methionine + tRNA(Met) <=> AMP + Diphosphate + L-Methionyl-tRNA (R03659, EC 6.1.1.10). Catalysed by methionyl-tRNA synthetase: ABTJ_03035.
  L-Methionyl-tRNA + 10-Formyltetrahydrofolate <=> Tetrahydrofolate + N-Formylmethionyl-tRNA (R03940, EC 2.1.2.9). Catalysed by methionyl-tRNA formyltransferase: ABTJ_00026.
  L-Phenylalanine => L-Phenylalanyl-tRNA(Phe). ATP + L-Phenylalanine + tRNA(Phe) <=> AMP + Diphosphate + L-Phenylalanyl-tRNA(Phe) (R03660, EC 6.1.1.20). Catalysed by phenylalanyl-tRNA synthetase alpha chain: ABTJ_03180; phenylalanyl-tRNA synthetase beta chain: ABTJ_03179.
  L-Proline => L-Prolyl-tRNA(Pro). ATP + L-Proline + tRNA(Pro) <=> AMP + Diphosphate + L-Prolyl-tRNA(Pro) (R03661, EC 6.1.1.15). Catalysed by prolyl-tRNA synthetase: ABTJ_00641.
  L-Serine => L-Seryl-tRNA(Ser). ATP + L-Serine + tRNA(Ser) <=> AMP + Diphosphate + L-Seryl-tRNA(Ser) (R03662, EC 6.1.1.11). Catalysed by seryl-tRNA synthetase: ABTJ_00735.
  L-Threonine => L-Threonyl-tRNA(Thr). ATP + L-Threonine + tRNA(Thr) <=> AMP + Diphosphate + L-Threonyl-tRNA(Thr) (R03663, EC 6.1.1.3). Catalysed by threonyl-tRNA synthetase: ABTJ_03190.
  L-Tryptophan => L-Tryptophanyl-tRNA(Trp). ATP + L-Tryptophan + tRNA(Trp) <=> AMP + Diphosphate + L-Tryptophanyl-tRNA(Trp) (R03664, EC 6.1.1.2). Catalysed by tryptophanyl-tRNA synthetase: ABTJ_00761.
  L-Valine => L-Valyl-tRNA(Val). ATP + L-Valine + tRNA(Val) <=> AMP + Diphosphate + L-Valyl-tRNA(Val) (R03665, EC 6.1.1.9). Catalysed by valyl-tRNA synthetase: ABTJ_00719.
  L-Aspartate => L-Aspartyl-tRNA(Asp). tRNA(Asp) + L-Aspartate + ATP <=> L-Aspartyl-tRNA(Asp) + Diphosphate + AMP (R05577, EC 6.1.1.12). Catalysed by aspartyl-tRNA synthetase: ABTJ_00561.
  L-Glutamate => L-Glutamyl-tRNA(Glu). tRNA(Glu) + L-Glutamate + ATP <=> L-Glutamyl-tRNA(Glu) + Diphosphate + AMP (R05578, EC 6.1.1.17). Catalysed by glutamyl-tRNA synthetase: ABTJ_00286.
  L-Serine => L-Seryl-tRNA(Sec). ATP + L-Serine + tRNA(Sec) <=> AMP + Diphosphate + L-Seryl-tRNA(Sec) (R08218, EC 6.1.1.11). Catalysed by seryl-tRNA synthetase: ABTJ_00735.

[Other genes on the map]
  ABTJ_00017: tRNA-Ala [K14218]
  ABTJ_00285: tRNA-Ala [K14218]
  ABTJ_00481: tRNA-Ala [K14218]
  ABTJ_00515: tRNA-Ala [K14218]
  ABTJ_03155: tRNA-Ala [K14218]
  ABTJ_03631: tRNA-Ala [K14218]
  ABTJ_03801: tRNA-Ala [K14218]
  ABTJ_00451: tRNA-Arg [K14219]
  ABTJ_00452: tRNA-Arg [K14219]
  ABTJ_00455: tRNA-Arg [K14219]
  ABTJ_00699: tRNA-Arg [K14219]
  ABTJ_01206: tRNA-Arg [K14219]
  ABTJ_02681: tRNA-Arg [K14219]
  ABTJ_03117: tRNA-Arg [K14219]
  ABTJ_00925: tRNA-Asn [K14220]
  ABTJ_01170: tRNA-Asn [K14220]
  ABTJ_01171: tRNA-Asn [K14220]
  ABTJ_01172: tRNA-Asn [K14220]
  ABTJ_p2076: tRNA-OTHER [K14220]
  ABTJ_00657: tRNA-Asp [K14221]
  ABTJ_00658: tRNA-Asp [K14221]
  ABTJ_00660: tRNA-Asp [K14221]
  ABTJ_00793: tRNA-Cys [K14222]
  ABTJ_02979: tRNA-Gln [K14223]
  ABTJ_02980: tRNA-Gln [K14223]
  ABTJ_02981: tRNA-Gln [K14223]
  ABTJ_02982: tRNA-Gln [K14223]
  ABTJ_00280: tRNA-Glu [K14224]
  ABTJ_00281: tRNA-Glu [K14224]
  ABTJ_00284: tRNA-Glu [K14224]
  ABTJ_02619: tRNA-Glu [K14224]
  ABTJ_02482: tRNA-Gly [K14225]
  ABTJ_03498: tRNA-Gly [K14225]
  ABTJ_03683: tRNA-Gly [K14225]
  ABTJ_03684: tRNA-Gly [K14225]
  ABTJ_03116: tRNA-His [K14226]
  ABTJ_00016: tRNA-Ile [K14227]
  ABTJ_00480: tRNA-Ile [K14227]
  ABTJ_00514: tRNA-Ile [K14227]
  ABTJ_03156: tRNA-Ile [K14227]
  ABTJ_03632: tRNA-Ile [K14227]
  ABTJ_03802: tRNA-Ile [K14227]
  ABTJ_00543: tRNA-Leu [K14228]
  ABTJ_00790: tRNA-Leu [K14228]
  ABTJ_00792: tRNA-Leu [K14228]
  ABTJ_01278: tRNA-Leu [K14228]
  ABTJ_01280: tRNA-Leu [K14228]
  ABTJ_03442: tRNA-Leu [K14228]
  ABTJ_03377: tRNA-Lys [K14229]
  ABTJ_03378: tRNA-Lys [K14229]
  ABTJ_02169: tRNA-Met [K14230]
  ABTJ_02502: tRNA-Met [K14230]
  ABTJ_02956: tRNA-Met [K14230]
  ABTJ_02965: tRNA-Met [K14230]
  ABTJ_03440: tRNA-Met [K14230]
  ABTJ_03441: tRNA-Met [K14230]
  ABTJ_00257: tRNA-Phe [K14231]
  ABTJ_00258: tRNA-Phe [K14231]
  ABTJ_03115: tRNA-Pro [K14232]
  ABTJ_03118: tRNA-Pro [K14232]
  ABTJ_00234: tRNA-Ser [K14233]
  ABTJ_00450: tRNA-Ser [K14233]
  ABTJ_00819: tRNA-Ser [K14233]
  ABTJ_02613: tRNA-Ser [K14233]
  ABTJ_00215: tRNA-Thr [K14234]
  ABTJ_03497: tRNA-Thr [K14234]
  ABTJ_03500: tRNA-Thr [K14234]
  ABTJ_01279: tRNA-Trp [K14235]
  ABTJ_01281: tRNA-Trp [K14235]
  ABTJ_03495: tRNA-Trp [K14235]
  ABTJ_03499: tRNA-Tyr [K14236]
  ABTJ_00656: tRNA-Val [K14237]
  ABTJ_00659: tRNA-Val [K14237]
  ABTJ_00661: tRNA-Val [K14237]
  ABTJ_01089: tRNA-Val [K14237]

The pathway described above: Aminoacyl-tRNA biosynthesis - Acinetobacter baumannii MDR-TJ
KEGG pathway abr00970
Class: Genetic Information Processing > Translation
